O-Antigen nucleotide sugar biosynthesis - Butyricimonas virosa
KEGG pathway bvir00541
Organism: Butyricimonas virosa (Prokaryotes > Bacteria > Bacteroidota > Butyricimonas)
Derived from the reference map by orthology, which does not show that the pathway is active here.
Class: Metabolism > Glycan biosynthesis and metabolism

The O-antigen is a repetitive glycan polymer with a repeat unit of two to six sugar residues, and comprises the outermost and immunogenic domain of the lipopolysaccharide (map00540). Most of the sugar residues are derived from nucleotide sugars and the genes for their biosynthesis seem to be well conserved among Gram-negative bacterial species. They include UDP-sugars synthesized from Glc-1P via UDP-Glc or from GlcNAc-1P via UDP-GlcNAc, GDP-sugars synthesized from Fru-6P via GDP-Man, and dTDP-sugars and CDP-sugars synthesized from Glc-1P via dTDP-Glc and CDP-Glc, respectively. CMP-sugars are also synthesized from UDP-GlcNAc. The O-antigen nucleotide sugar biosynthesis genes often form gene clusters with glycosyltransferase genes and other processing genes such as for translocation and polymerization.

UDP-ManNAc3NAcA biosynthesis, UDP-GlcNAc => UDP-ManNAc3NAcA (module M01035, complete in this genome):
1. UDP-N-acetyl-alpha-D-glucosamine => UDP-N-acetyl-2-amino-2-deoxy-D-glucuronate. UDP-N-acetyl-alpha-D-glucosamine + 2 NAD+ + H2O <=> UDP-N-acetyl-2-amino-2-deoxy-D-glucuronate + 2 NADH + 2 H+ (R00421, EC 1.1.1.136). Catalysed by UDP-N-acetyl-D-glucosamine/UDP-N-acetyl-D-galactosamine dehydrogenase: I6J59_02355, I6J59_09040, I6J59_09255, I6J59_14360.
2. UDP-N-acetyl-2-amino-2-deoxy-D-glucuronate => UDP-2-acetamido-2-deoxy-alpha-D-ribo-hex-3-uluronate. UDP-N-acetyl-2-amino-2-deoxy-D-glucuronate + NAD+ <=> UDP-2-acetamido-2-deoxy-alpha-D-ribo-hex-3-uluronate + NADH + H+ (R10140, EC 1.1.1.335). Catalysed by UDP-N-acetyl-2-amino-2-deoxyglucuronate dehydrogenase: I6J59_09245, I6J59_14365.
3. UDP-2-acetamido-2-deoxy-alpha-D-ribo-hex-3-uluronate => UDP-2-acetamido-3-amino-2,3-dideoxy-alpha-D-glucuronate. UDP-2-acetamido-2-deoxy-alpha-D-ribo-hex-3-uluronate + L-Glutamate <=> UDP-2-acetamido-3-amino-2,3-dideoxy-alpha-D-glucuronate + 2-Oxoglutarate (R10141, EC 2.6.1.98). Catalysed by UDP-2-acetamido-2-deoxy-ribo-hexuluronate aminotransferase: I6J59_01665.
4. UDP-2-acetamido-3-amino-2,3-dideoxy-alpha-D-glucuronate => UDP-2,3-diacetamido-2,3-dideoxy-alpha-D-glucuronate. Acetyl-CoA + UDP-2-acetamido-3-amino-2,3-dideoxy-alpha-D-glucuronate <=> CoA + UDP-2,3-diacetamido-2,3-dideoxy-alpha-D-glucuronate (R10100, EC 2.3.1.201). Catalysed by UDP-2-acetamido-3-amino-2,3-dideoxy-glucuronate N-acetyltransferase: I6J59_01660.
5. UDP-2,3-diacetamido-2,3-dideoxy-alpha-D-glucuronate <=> UDP-2,3-diacetamido-2,3-dideoxy-alpha-D-mannuronate (R09600, EC 5.1.3.23). Catalysed by UDP-GlcNAc3NAcA epimerase: wecB (I6J59_01690), wecB (I6J59_14280).

CMP-KDO biosynthesis, ribulose-5P => CMP-KDO (module M00063, complete in this genome):
1. D-Ribulose 5-phosphate <=> D-Arabinose 5-phosphate. D-Arabinose 5-phosphate <=> D-Ribulose 5-phosphate (R01530, EC 5.3.1.13). Catalysed by arabinose-5-phosphate isomerase: I6J59_17045.
2. D-Arabinose 5-phosphate => 3-Deoxy-D-manno-octulosonate 8-phosphate. 3-Deoxy-D-manno-octulosonate 8-phosphate + Orthophosphate <=> Phosphoenolpyruvate + D-Arabinose 5-phosphate + H2O (R03254, EC 2.5.1.55). Catalysed by 2-dehydro-3-deoxyphosphooctonate aldolase (KDO 8-P synthase): kdsA (I6J59_18275).
3. 3-Deoxy-D-manno-octulosonate 8-phosphate => 3-Deoxy-D-manno-octulosonate. 3-Deoxy-D-manno-octulosonate 8-phosphate + H2O <=> 3-Deoxy-D-manno-octulosonate + Orthophosphate (R03350, EC 3.1.3.45). Catalysed by 3-deoxy-D-manno-octulosonate 8-phosphate phosphatase (KDO 8-P phosphatase): I6J59_12175.
4. 3-Deoxy-D-manno-octulosonate => CMP-3-deoxy-D-manno-octulosonate. CTP + 3-Deoxy-D-manno-octulosonate <=> Diphosphate + CMP-3-deoxy-D-manno-octulosonate (R03351, EC 2.7.7.38). Catalysed by 3-deoxy-manno-octulosonate cytidylyltransferase (CMP-KDO synthetase): kdsB (I6J59_01745).

dTDP-L-Rha biosynthesis, Glc-1P => dTDP-L-Rha (module M00793, complete in this genome):
1. D-Glucose 1-phosphate => dTDP-glucose. dTTP + D-Glucose 1-phosphate <=> Diphosphate + dTDP-glucose (R02328, EC 2.7.7.24). Catalysed by glucose-1-phosphate thymidylyltransferase: rfbA (I6J59_09260).
2. dTDP-glucose => dTDP-4-oxo-6-deoxy-D-glucose. dTDP-glucose <=> dTDP-4-oxo-6-deoxy-D-glucose + H2O (R06513, EC 4.2.1.46). Catalysed by dTDP-glucose 4,6-dehydratase: rfbB (I6J59_09270).
3. dTDP-4-oxo-6-deoxy-D-glucose <=> dTDP-4-dehydro-beta-L-rhamnose (R06514, EC 5.1.3.13). Catalysed by dTDP-4-dehydrorhamnose 3,5-epimerase: rfbC (I6J59_09275).
4. dTDP-4-dehydro-beta-L-rhamnose => dTDP-L-rhamnose. dTDP-L-rhamnose + NADP+ <=> dTDP-4-dehydro-beta-L-rhamnose + NADPH + H+ (R02777, EC 1.1.1.133). Catalysed by dTDP-4-dehydrorhamnose reductase: rfbD (I6J59_09285).

UDP-GalNAcA biosynthesis, UDP-GlcNAc => UDP-GalNAcA (module M01036, complete in this genome):
1. UDP-N-acetyl-alpha-D-glucosamine => UDP-N-acetyl-2-amino-2-deoxy-D-glucuronate. Reaction R00421 (I6J59_02355, I6J59_09040, I6J59_09255, I6J59_14360), as in step 1 of module M01035.
2. UDP-N-acetyl-2-amino-2-deoxy-D-glucuronate <=> UDP-N-acetyl-D-galactosaminuronic acid (R08706, EC 5.1.3.45). Catalysed by UDP-N-acetylglucosamine/UDP-N-acetyl-alpha-D-glucosaminouronate 4-epimerase: I6J59_02360.
3. From the substrate of step 1: UDP-N-acetyl-alpha-D-glucosamine <=> UDP-N-acetyl-D-galactosamine (R00418, EC 5.1.3.7). Catalysed by UDP-N-acetylglucosamine/UDP-N-acetyl-alpha-D-glucosaminouronate 4-epimerase: I6J59_02360.
4. UDP-N-acetyl-D-galactosamine => UDP-N-acetyl-D-galactosaminuronic acid. UDP-N-acetyl-D-galactosamine + 2 NAD+ + H2O <=> UDP-N-acetyl-D-galactosaminuronic acid + 2 NADH + 2 H+ (R06894, EC 1.1.1.-). Catalysed by UDP-N-acetyl-D-glucosamine/UDP-N-acetyl-D-galactosamine dehydrogenase: I6J59_02355, I6J59_09040, I6J59_09255, I6J59_14360.

GDP-L-Fuc biosynthesis, GDP-Man => GDP-L-Fuc (module M01016, complete in this genome):
1. GDP-mannose => GDP-4-dehydro-6-deoxy-D-mannose. GDP-mannose <=> GDP-4-dehydro-6-deoxy-D-mannose + H2O (R00888, EC 4.2.1.47). Catalysed by GDPmannose 4,6-dehydratase: gmd (I6J59_02245).
2. GDP-4-dehydro-6-deoxy-D-mannose => GDP-L-fucose. GDP-L-fucose + NADP+ <=> GDP-4-dehydro-6-deoxy-D-mannose + NADPH + H+ (R05692, EC 1.1.1.271). Catalysed by GDP-L-fucose synthase: I6J59_02240.

UDP-ManNAcA biosynthesis, UDP-GlcNAc => UDP-ManNAcA (module M01014, complete in this genome):
1. UDP-N-acetyl-alpha-D-glucosamine <=> UDP-N-acetyl-D-mannosamine (R00420, EC 5.1.3.14). Catalysed by UDP-N-acetylglucosamine 2-epimerase (non-hydrolysing): wecB (I6J59_02345).
2. UDP-N-acetyl-D-mannosamine => UDP-N-acetyl-D-mannosaminouronate. UDP-N-acetyl-D-mannosamine + 2 NAD+ + H2O <=> UDP-N-acetyl-D-mannosaminouronate + 2 NADH + 2 H+ (R03317, EC 1.1.1.336). Catalysed by UDP-N-acetyl-D-mannosaminuronic acid dehydrogenase: wecC (I6J59_02350).

ADP-LDmanHep biosynthesis, sedoheptulose-7P => ADP-LDmanHep (module M00064, partly present):
1. Sedoheptulose 7-phosphate <=> D-glycero-beta-D-manno-Heptose 7-phosphate (R05645, EC 5.3.1.28). Catalysed by D-sedoheptulose 7-phosphate isomerase: lpcA (I6J59_00440).
2. D-glycero-beta-D-manno-Heptose 7-phosphate => D-glycero-beta-D-manno-Heptose 1,7-bisphosphate. ATP + D-glycero-beta-D-manno-Heptose 7-phosphate <=> ADP + D-glycero-beta-D-manno-Heptose 1,7-bisphosphate (R05646, EC 2.7.1.167). Catalysed by D-glycero-beta-D-manno-heptose-7-phosphate kinase: rfaE1 (I6J59_08545).
3. D-glycero-beta-D-manno-Heptose 1,7-bisphosphate => D-glycero-beta-D-manno-Heptose 1-phosphate. D-glycero-beta-D-manno-Heptose 1,7-bisphosphate + H2O <=> D-glycero-beta-D-manno-Heptose 1-phosphate + Orthophosphate (R05647, EC 3.1.3.82). Catalysed by D-glycero-D-manno-heptose 1,7-bisphosphate phosphatase: I6J59_13505.
4. D-glycero-beta-D-manno-Heptose 1-phosphate => ADP-D-glycero-beta-D-manno-heptose. ATP + D-glycero-beta-D-manno-Heptose 1-phosphate <=> Diphosphate + ADP-D-glycero-beta-D-manno-heptose (R05644, EC 2.7.7.70). Catalysed by D-glycero-beta-D-manno-heptose 1-phosphate adenylyltransferase: rfaE2 (I6J59_03055).
5. ADP-D-glycero-beta-D-manno-heptose => ADP-L-glycero-beta-D-manno-heptose. Reaction R05176. No gene is listed for this step.

GDP-DDmanHep biosynthesis, sedoheptulose-7P => GDP-DDmanHep (module M01028, partly present):
1. Sedoheptulose 7-phosphate <=> D-glycero-alpha-D-manno-Heptose 7-phosphate (R09769, EC 5.3.1.28). Catalysed by D-sedoheptulose 7-phosphate isomerase: lpcA.
2. D-glycero-alpha-D-manno-Heptose 7-phosphate => D-glycero-alpha-D-manno-Heptose 1,7-bisphosphate. Reaction R09770. No gene is listed for this step.
3. D-glycero-alpha-D-manno-Heptose 1,7-bisphosphate => D-glycero-alpha-D-manno-Heptose 1-phosphate. D-glycero-alpha-D-manno-Heptose 1,7-bisphosphate + H2O <=> D-glycero-alpha-D-manno-Heptose 1-phosphate + Orthophosphate (R09771, EC 3.1.3.83). Catalysed by D-glycero-D-manno-heptose 1,7-bisphosphate phosphatase: I6J59_13505.
4. D-glycero-alpha-D-manno-Heptose 1-phosphate => GDP-D-glycero-alpha-D-manno-heptose. Reaction R09772. No gene is listed for this step.

CDP-Abe biosynthesis, Glc-1P => CDP-Abe (module M01030, partly present):
1. D-Glucose 1-phosphate <=> CDP-glucose. CTP + D-Glucose 1-phosphate <=> Diphosphate + CDP-glucose (R00956, EC 2.7.7.33). Catalysed by glucose-1-phosphate cytidylyltransferase: rfbF (I6J59_14355).
2. CDP-glucose => CDP-4-dehydro-6-deoxy-D-glucose. CDP-glucose <=> CDP-4-dehydro-6-deoxy-D-glucose + H2O (R02426, EC 4.2.1.45). Catalysed by CDP-glucose 4,6-dehydratase: rfbG (I6J59_14350).
3. CDP-4-dehydro-6-deoxy-D-glucose => CDP-4-dehydro-3,6-dideoxy-D-glucose. Reaction R03391 or R03392. No gene is listed for this step.
4. CDP-4-dehydro-3,6-dideoxy-D-glucose => CDP-abequose. Reaction R08711. No gene is listed for this step.

Further reactions:
  UDP-glucose => UDP-glucuronate. UDP-glucose + H2O + 2 NAD+ <=> UDP-glucuronate + 2 NADH + 2 H+ (R00286, EC 1.1.1.22). Catalysed by UDPglucose 6-dehydrogenase: I6J59_05455, I6J59_08255.
  D-Mannose 1-phosphate <=> GDP-mannose. GTP + D-Mannose 1-phosphate <=> Diphosphate + GDP-mannose (R00885, EC 2.7.7.13). Catalysed by mannose-1-phosphate guanylyltransferase: I6J59_00085, I6J59_02220.

Compounds on the reference map, across all species:
UDP-glucose; UDP-N-acetyl-alpha-D-glucosamine; UDP-alpha-D-galactose; D-Fructose 6-phosphate; GDP-mannose; D-Glucose 1-phosphate; CMP-N-acetylneuraminate; UDP-glucuronate; UDP-N-acetyl-D-galactosamine; N-Acetylneuraminate; D-Mannose 6-phosphate; GDP-L-fucose; CDP-glucose; UDP-D-galacturonate; D-Mannose 1-phosphate; N-Acetyl-D-mannosamine; dTDP-4-dehydro-beta-L-rhamnose; dTDP-glucose; UDP-N-acetyl-D-mannosamine; CDP-4-dehydro-6-deoxy-D-glucose; GDP-4-dehydro-6-deoxy-D-mannose; CDP-abequose; UDP-L-iduronate; GDP-6-deoxy-D-talose; GDP-6-deoxy-D-mannose; dTDP-6-deoxy-beta-L-talose; dTDP-L-rhamnose; CDP-3,6-dideoxy-D-glucose; CDP-3,6-dideoxy-D-mannose; UDP-alpha-D-galactofuranose; dTDP-4-amino-4,6-dideoxy-D-glucose; CDP-4-dehydro-3,6-dideoxy-D-glucose; dTDP-4-amino-4,6-dideoxy-D-galactose; N-Acetyl-alpha-D-glucosamine 1-phosphate; UDP-N-acetyl-2-amino-2-deoxy-D-glucuronate; UDP-2-acetamido-4-dehydro-2,6-dideoxyglucose; UDP-2-acetamido-4-amino-2,4,6-trideoxy-alpha-D-glucose; dTDP-4-acetamido-4,6-dideoxy-D-glucose; UDP-N-acetyl-D-mannosaminouronate; dTDP-D-fucose; dTDP-4-oxo-6-deoxy-D-glucose; dTDP-3-oxo-6-deoxy-D-glucose; dTDP-3-amino-3,6-dideoxy-D-glucose; UDP-N-acetyl-D-galactosaminuronic acid; CDP-4-dehydro-3,6-dideoxy-D-glucose epimer; CDP-ascarylose; UDP-2,3-diacetamido-2,3-dideoxy-alpha-D-glucuronate; UDP-2,3-diacetamido-2,3-dideoxy-alpha-D-mannuronate; UDP-2-acetamido-2,6-dideoxy-beta-L-arabino-hexos-4-ulose; dTDP-3-amino-3,6-dideoxy-alpha-D-galactopyranose; dTDP-3-dehydro-6-deoxy-alpha-D-galactopyranose; UDP-4-amino-4,6-dideoxy-N-acetyl-beta-L-altrosamine; UDP-2,4-bis(acetamido)-2,4,6-trideoxy-beta-L-altropyranose; 2,4-Bis(acetamido)-2,4,6-trideoxy-beta-L-altropyranose; Pseudaminic acid; CMP-pseudaminic acid; dTDP-3-acetamido-3,6-dideoxy-alpha-D-galactopyranose; UDP-2-acetamido-3-amino-2,3-dideoxy-alpha-D-glucuronate; UDP-2-acetamido-2-deoxy-alpha-D-ribo-hex-3-uluronate; dTDP-4-acetamido-4,6-dideoxy-alpha-D-galactose; GDP-4-dehydro-3,6-dideoxy-alpha-D-mannose; GDP-beta-L-colitose; GDP-4-amino-4,6-dideoxy-alpha-D-mannose; GDP-4-acetamido-4,6-dideoxy-alpha-D-mannose; dTDP-alpha-D-fucofuranose; UDP-2-acetamido-2,6-dideoxy-beta-L-talose; UDP-2-acetamido-2,6-dideoxy-beta-L-lyxo-4-hexulose; UDP-N-acetyl-beta-L-fucosamine; UDP-2-acetamido-2-deoxy-alpha-D-galacturonamide; UDP-2,3-dideoxy-2-acetamido-3-acetamidino-alpha-D-mannuronic acid; UDP-2-acetamido-4-(D-alanylamino)-2,4,6-trideoxy-alpha-D-glucopyranose; UDP-2-acetamido-4-(D-alanylamino)-2,4,6-trideoxy-alpha-D-mannopyranose; 2-Acetamido-4-(D-alanylamino)-2,4,6-trideoxy-D-mannopyranose; 5-N-Acetyl-7-N-(D-alanyl)-legionaminic acid; CMP-5-N-acetyl-7-N-(D-alanyl)-legionaminic acid; UDP-2,4-diacetamido-2,4,6-trideoxy-beta-L-idose; UDP-2,4-diacetamido-2,4,6-trideoxy-beta-L-gulose; 2,4-Diacetamido-2,4,6-trideoxy-beta-L-gulose; 5,7-Diacetamido-3,5,7,9-tetradeoxy-L-glycero-D-galacto-non-2-ulosonic acid; CMP-5,7-diacetamido-3,5,7,9-tetradeoxy-L-glycero-D-galacto-non-2-ulosonic acid; dTDP-3-acetamido-3,6-dideoxy-alpha-D-glucose; UDP-2-acetamido-2,6-dideoxy-beta-L-mannose; UDP-2-acetamido-2,6-dideoxy-beta-L-glucose; UDP-2-acetamido-2,6-dideoxy-alpha-D-galactose; UDP-2-acetamido-2,6-dideoxy-alpha-D-glucose; UDP-2,6-dideoxy-2-acetamidino-beta-L-galactose; UDP-4-amino-4,6-dideoxy-N-acetyl-beta-L-idosamine; GDP-N-formyl-alpha-D-perosamine; UDP-2-acetamido-4-amino-2,4,6-trideoxy-D-galactose; UDP-2-acetamido-2-deoxy-L-altruronic acid

Modules complete in this genome:
  CMP-KDO biosynthesis, ribulose-5P => CMP-KDO (M00063)
  dTDP-L-Rha biosynthesis, Glc-1P => dTDP-L-Rha (M00793)
  GDP-L-Fuc biosynthesis, GDP-Man => GDP-L-Fuc (M01016)
  UDP-GalNAcA biosynthesis, UDP-GlcNAc => UDP-GalNAcA (M01036)
  UDP-ManNAc3NAcA biosynthesis, UDP-GlcNAc => UDP-ManNAc3NAcA (M01035)
  UDP-ManNAcA biosynthesis, UDP-GlcNAc => UDP-ManNAcA (M01014)

Related pathways:
  Amino sugar and nucleotide sugar metabolism
